Thymidylate biosynthesis in Thermacetogenium phaeum DSM 12270

Genome GCF_000305935.1 (Clostridia); 3 of 7 orthologous groups present.

- NrdD, Anaerobic ribonucleoside-triphosphate reductase (COG1328; EC 1.1.98.6): TPH_RS06415 (WP_015050379.1, 671 aa)
- ThyX, Thymidylate synthase, FAD-dependent (COG1351; EC 2.1.1.148): TPH_RS02510 (WP_015049654.1, 238 aa)
- Tmk, Thymidylate kinase (COG0125; EC 2.7.4.9): TPH_RS14265 (WP_015051902.1, 214 aa)
Not found in this genome: Dcd (COG0717), Dut (COG0756), Dut2 (COG4508), ThyA (COG0207)
